N-acetylmuramate degradation in Dysgonomonas mossii DSM 22836

Class: Amino-sugar metabolism. Proteins placed by automatic annotation (unreviewed entries).

Member: N-acetylmuramic acid 6-phosphate etherase (EC 4.2.1.126). Genes: murQ (HMPREF9456_01336, F8WYH6)
  N-acetyl-D-muramate 6-phosphate + H2O = N-acetyl-D-glucosamine 6-phosphate + (R)-lactate [RHEA:26410]
